Organism: Croceibacterium soli. Proteins placed by automatic annotation (unreviewed entries).

Member: phenylacetate--CoA ligase (EC 6.2.1.30). Genes: GRI75_10425 (A0A6I4UYT3)
  2-phenylacetate + ATP + CoA = phenylacetyl-CoA + AMP + diphosphate [RHEA:20956]

Pathway: phenylacetate degradation (aromatic compound metabolism) in Croceibacterium soli.
